Aromatic Compounds Degradation, B Ketoadipate pathway in Duganella zoogloeoides ATCC 25935
Subsystem of EMBL GEMs Duganella zoogloeoides ATCC 25935, a genome-scale metabolic model of Duganella zoogloeoides ATCC 25935. It holds 16 reactions and 12 genes.
The model file names no subsystems; reactions are grouped by the subsystem or pathway that their identifiers have in BiGG, VMH, KEGG or MetaCyc, so a group may be only a fragment of its pathway.

reaction | equation | compartment | EC | gene rule | PMID
4-Coumarate:Coa Ligase (AMP-Forming) | ATP + CoA + Trans 4 Hydroxycinnamate → AMP + Diphosphate + P coumaroyl CoA C30H38N7O18P3S1 | cytosol | 6.2.1.12 | F460_RS0108430 | -
Enoyl CoA hydratasealdolase | H2O + P coumaroyl CoA C30H38N7O18P3S1 → Acetyl-CoA + 4-Hydroxybenzaldehyde | cytosol | - | F460_RS0108420 | -
4 hydroxybenzoate NADPHoxygen oxidoreductase  3 hydroxylating | 4-Hydroxybenzoate + H+ + NADPH + O2 → H2O + NADP+ + 3,4-Dihydroxybenzoate | cytosol | 1.14.13.33 | F460_RS0113905 | -
Protocatechuate 3 4 dioxygenase | O2 + 3,4-Dihydroxybenzoate → 2 H+ + Cis,cis-Butadiene-1,2,4-tricarboxylate | cytosol | 1.13.11.3 | - | -
MUCCY kt | H+ + Cis,cis-Butadiene-1,2,4-tricarboxylate → 4-Carboxymuconolactone | cytosol | 5.5.1.2 | pcaB | -
4CMLCL kt | H+ + 4-Carboxymuconolactone → CO2 + 5-Oxo-4,5-dihydrofuran-2-acetate | cytosol | 4.1.1.44 | WP_019923418.1 | -
3-oxoadipate enol-lactone hydrolase | H2O + 5-Oxo-4,5-dihydrofuran-2-acetate → H+ + 3-Oxoadipate | cytosol | 3.1.1.24 | F460_RS0113875 | -
3-oxoadipate CoA-transferase | Succinyl-CoA + 3-Oxoadipate → 3-Oxoadipyl-CoA + Succinate | cytosol | 2.8.3.6 | F460_RS0113820 and F460_RS0113825 | -
Feruloyl coenzyme A synthetase  AMP forming | ATP + CoA + 3,4-Dihydroxy-trans-cinnamate → AMP + Diphosphate + Caffeoyl-CoA | cytosol | 6.2.1.12 | F460_RS0108430 | -
Enoyl CoA hydratasealdolase | H2O + Caffeoyl-CoA → Acetyl-CoA + 3,4-dihydroxybenzaldehyde | cytosol | - | F460_RS0108420 | -
VNDH 3 | H2O + NAD+ + 3,4-dihydroxybenzaldehyde → 2 H+ + NADH + 3,4-Dihydroxybenzoate | cytosol | - | F460_RS0108425 | -
Dehydroshikimate dehydratase | 3-Dehydroshikimate → H2O + 3,4-Dihydroxybenzoate | cytosol | 4.2.1.118 | F460_RS0109890 | -
Feruloyl coenzyme A synthetase  AMP forming | ATP + CoA + Ferulate → AMP + Diphosphate + Feruloyl-CoA | cytosol | 6.2.1.34 | F460_RS0108430 | -
Enoyl coa hydratasealdolase | H2O + Feruloyl-CoA → Acetyl-CoA + Vanillin | cytosol | 4.1.2.41 | F460_RS0108420 | -
VanillinNAD oxidoreductase | H2O + NAD+ + Vanillin → 2 H+ + NADH + Vanillate | cytosol | 1.2.1.67 | F460_RS0108425 | -
Vanillateoxygen oxidoreductase  demethylating | H+ + NADH + O2 + Vanillate → Formaldehyde + H2O + NAD+ + 3,4-Dihydroxybenzoate | cytosol | 1.14.13.82 | F460_RS0113860 and F460_RS0113865 | -